Protoheme degradation in Sciurus vulgaris

Class: Porphyrin-containing compound metabolism. Proteins placed by automatic annotation (unreviewed entries).

Member: biliverdin reductase (EC 1.3.1.24). Genes: BLVRA (A0A8D2B4S1)
  (4Z,15Z)-bilirubin IXalpha + NADP(+) = biliverdin IXalpha + NADPH + H(+) [RHEA:15793]
  (4Z,15Z)-bilirubin IXalpha + NAD(+) = biliverdin IXalpha + NADH + H(+) [RHEA:15797]
